A KEGG organism pathway
Organism: Delphinapterus leucas (beluga whale) (Eukaryotes > Animals > Mammals > Artiodactyla)
Projected from a reference pathway through KEGG orthologs, so not all of it need apply to this organism.

Interactions and regulation (reference wiring, genes placed by orthology):
- Key: -> activation, -| inhibition, => induced expression, =| repressed expression, --- binding, -+- dissociation, ..> indirect effect, -/- lost interaction, ... state change.
- CGA/LHB -> LHCGR
- LHCGR -> GNAS/111186746 [GNAS]
- GNAS/111186746 [GNAS] -> ADCY1 group (ADCY1, ADCY2, ADCY3, ADCY4, ADCY5, ADCY6, ADCY7, ADCY8, ADCY9); PLA2G4D group (PLA2G4D, PLA2G4F, PLA2G4E, PLA2G4B, PLA2G4A)
- ADCY1 group -> 3',5'-Cyclic AMP
- 3',5'-Cyclic AMP -> PRKACA/PRKACB; PLA2G4D group; ACOT4/111176277 [ACOT1_2_4]
- PRKACA/PRKACB => STAR; CYP17A1; 111179902 [HSD3B] (indirect effect)
- INS -> INSR
- IGF1 -> IGF1R
- CGA/FSHB/111179753 [FSHB] -> FSHR
- FSHR -> GNAS/111186746 [GNAS]
- PRKACA/PRKACB => CYP19A1/111170861 [CYP19A]/111171015 [CYP19A]; HSD17B2/111170128 [AKR1C3]/111170129 [AKR1C3]; HSD17B1/HSD17B7 (indirect effect)

Genes:
- ADCY4 (111164225): adenylate cyclase type 4 isoform X1 [K08044; EC 4.6.1.1]
- ADCY8 (111164400): adenylate cyclase type 8 isoform X1 [K08048; EC 4.6.1.1]
- ADCY7 (111164991): adenylate cyclase type 7 isoform X1 [K08047; EC 4.6.1.1]
- INSR (111165931): insulin receptor [K04527; EC 2.7.10.1]
- LDLR (111165995): low-density lipoprotein receptor [K12473]
- HSD17B1 (111166352): estradiol 17-beta-dehydrogenase 1 [K00044; EC 1.1.1.62]
- PRKACA (111166674): cAMP-dependent protein kinase catalytic subunit alpha [K04345; EC 2.7.11.11]
- CGA (111168620): glycoprotein hormones alpha chain [K08522]
- HSD17B7 (111169243): 3-keto-steroid reductase isoform X2 [K13373; EC 1.1.1.62, 1.1.1.270]
- BMP15 (111169495): bone morphogenetic protein 15 [K05498]
- 111170128: dihydrodiol dehydrogenase 3 isoform X1 [K04119; EC 1.1.1.51, 1.1.1.188, 1.1.1.213, 1.1.1.357]
- 111170129: aldo-keto reductase family 1 member C3 homolog [K04119; EC 1.1.1.51, 1.1.1.188, 1.1.1.213, 1.1.1.357]
- CYP19A1 (111170860): aromatase [K07434; EC 1.14.14.14]
- 111170861: aromatase-like [K07434; EC 1.14.14.14]
- 111171015: aromatase-like [K07434; EC 1.14.14.14]
- ADCY5 (111171650): adenylate cyclase type 5 [K08045; EC 4.6.1.1]
- CYP17A1 (111172355): steroid 17-alpha-hydroxylase/17,20 lyase [K00512; EC 1.14.14.19, 1.14.14.32]
- ALOX5 (111172567): arachidonate 5-lipoxygenase [K00461; EC 1.13.11.34]
- STAR (111173513): steroidogenic acute regulatory protein, mitochondrial [K16931]
- ADCY6 (111174035): adenylate cyclase type 6 isoform X1 [K08046; EC 4.6.1.1]
- LHCGR (111174777): lutropin-choriogonadotropic hormone receptor isoform X1 [K04248]
- FSHR (111174778): follicle-stimulating hormone receptor isoform X1 [K04247]
- CYP1B1 (111174870): cytochrome P450 1B1 [K07410; EC 1.14.14.1]
- ADCY3 (111175000): adenylate cyclase type 3 isoform X1 [K08043; EC 4.6.1.1]
- CYP2J2 (111175878): cytochrome P450 2J2 isoform X1 [K07418; EC 1.14.14.1, 1.14.14.73, 1.14.14.74, 1.14.14.75]
- 111176277: acyl-coenzyme A thioesterase 1-like [K01068; EC 3.1.2.2]
- ACOT4 (111176280): peroxisomal succinyl-coenzyme A thioesterase [K01068; EC 3.1.2.2]
- CYP11A1 (111177811): cholesterol side-chain cleavage enzyme, mitochondrial isoform X1 [K00498; EC 1.14.15.6]
- 111177818: cytochrome P450 1A1 isoform X1 [K07408; EC 1.14.14.1]
- PRKACB (111178380): cAMP-dependent protein kinase catalytic subunit beta isoform X1 [K04345; EC 2.7.11.11]
- ADCY2 (111178556): adenylate cyclase type 2 isoform X1 [K08042; EC 4.6.1.1]
- HSD17B2 (111179344): estradiol 17-beta-dehydrogenase 2 [K13368; EC 1.1.1.62, 1.1.1.239]
- 111179753: follitropin subunit beta [K05250]
- FSHB (111179817): follitropin subunit beta [K05250]
- 111179902: 3 beta-hydroxysteroid dehydrogenase/Delta 5-->4-isomerase [K00070; EC 1.1.1.145, 5.3.3.1]
- LHB (111180637): lutropin subunit beta [K08521]
- BMP6 (111181343): bone morphogenetic protein 6 [K16620]
- PLA2G4D (111181572): cytosolic phospholipase A2 delta [K16342; EC 3.1.1.4]
- PLA2G4F (111181701): cytosolic phospholipase A2 zeta isoform X1 [K16342; EC 3.1.1.4]
- PLA2G4E (111181702): cytosolic phospholipase A2 epsilon isoform X1 [K16342; EC 3.1.1.4]
- PLA2G4B (111181704): cytosolic phospholipase A2 beta isoform X1 [K16342; EC 3.1.1.4]
- INS (111183606): insulin isoform X1 [K04526]
- ADCY1 (111184534): adenylate cyclase type 1 [K08041; EC 4.6.1.1]
- PTGS2 (111184673): prostaglandin G/H synthase 2 [K11987; EC 1.14.99.1]
- PLA2G4A (111184676): cytosolic phospholipase A2 isoform X1 [K16342; EC 3.1.1.4]
- ADCY9 (111185250): adenylate cyclase type 9 [K08049; EC 4.6.1.1]
- GNAS (111186741): guanine nucleotide-binding protein G(s) subunit alpha isoforms XLas isoform X1 [K04632]
- 111186746: neuroendocrine secretory protein 55 [K04632]
- SCARB1 (111187005): scavenger receptor class B member 1 isoform X1 [K13885]
- IGF1R (111187347): insulin-like growth factor 1 receptor isoform X1 [K05087; EC 2.7.10.1]
- IGF1 (111187819): insulin-like growth factor I isoform X1 [K05459]

Compounds on the reference map, across all species:
Cholesterol; Arachidonate; Androstenedione; Progesterone; Estrone; Testosterone; 3',5'-Cyclic AMP; Prostaglandin F2alpha; Estradiol-17beta; 17alpha-Hydroxyprogesterone; Dehydroepiandrosterone; Pregnenolone; Arachidonyl-CoA; Cholesterol ester; Androstenediol; 17alpha-Hydroxypregnenolone; 2-Hydroxyestradiol; 5(S)-HPETE; 15(S)-HPETE; 4-Hydroxy-17beta-estradiol; 5,6-EET; 8,9-EET; 11,12-EET; 12(S)-HETE

This pathway is Ovarian steroidogenesis - Delphinapterus leucas (beluga whale).
KEGG pathway dle04913
Class: Organismal Systems > Endocrine system

The ovarian steroids, 17-beta estradiol (E2) and progesterone (P4), are critical for normal uterine function, establishment and maintenance of pregnancy, and mammary gland development. Furthermore, the local effects that are essential for normal ovarian physiology are dependent on the endocrine, paracrine, and autocrine actions of E2, P4, and androgens. In most mammals (including humans and mice), ovarian steroidogenesis occurs according to the two-cell/two-gonadotropin theory. This theory describes how granulosa and theca cells work together to make the ovarian steroids. Theca cells respond to LH signaling by increasing the expression of enzymes necessary for the conversion of cholesterol to androgens, such as androstenedione (A) and testosterone (T). Granulosa cells respond to FSH signaling by increasing the expression of enzymes necessary for the conversion of theca-derived androgens into estrogens (E2 and estrone).

Related pathways:
- Steroid hormone biosynthesis; TGF-beta signaling pathway; Insulin signaling pathway; GnRH signaling pathway
